Organism: Ficedula albicollis. Proteins placed by automatic annotation (unreviewed entries).

Member. Genes: INPP4B (U3JQV7)
  1D-myo-inositol 3,4-bisphosphate + H2O = 1D-myo-inositol 3-phosphate + phosphate [RHEA:43388]
Member. Genes: INPP4A (A0A803V1Q7)
  1D-myo-inositol 3,4-bisphosphate + H2O = 1D-myo-inositol 3-phosphate + phosphate [RHEA:43388]
  1D-myo-inositol 1,3,4-trisphosphate + H2O = 1D-myo-inositol 1,3-bisphosphate + phosphate [RHEA:43392]
Member. Genes: INPP4A (U3JMZ0)
  1D-myo-inositol 1,3,4-trisphosphate + H2O = 1D-myo-inositol 1,3-bisphosphate + phosphate [RHEA:43392]
  1D-myo-inositol 3,4-bisphosphate + H2O = 1D-myo-inositol 3-phosphate + phosphate [RHEA:43388]

Pathway: phosphatidylinositol signaling pathway (signal transduction) in Ficedula albicollis.
